Organism: Aquilegia oxysepala
Source: MapMan bin assignment (PLAZA 5.0)

Genes assigned to this bin (1):
- Aqoxy7G03786

MapMan bin: Cell cycle organisation > cell cycle control > regulation > regulatory helicase (RTEL)
Identifier: 13.1.2.6
Parent bin: Cell cycle organisation > cell cycle control > regulation
